Organism: Mediterraneibacter butyricigenes. Proteins placed by automatic annotation (unreviewed entries).

Sub-pathway: sirohydrochlorin from precorrin-2
Step 1 of 1: precorrin-2 dehydrogenase (EC 1.3.1.76). Genes: KGMB01110_18160 (A0A391P2L5)
  precorrin-2 + NAD(+) = sirohydrochlorin + NADH + 2 H(+) [RHEA:15613]

Pathway: siroheme biosynthesis (porphyrin-containing compound metabolism) in Mediterraneibacter butyricigenes.
